Organism: Streptomyces diastatochromogenes. Proteins placed by automatic annotation (unreviewed entries).

Sub-pathway: 2-amino-4-hydroxy-6-hydroxymethyl-7,8-dihydropteridine diphosphate from 7,8-dihydroneopterin triphosphate
Step 3 of 4: dihydroneopterin aldolase (EC 4.1.2.25). Genes: BEK98_21435 (A0A233SDB9)
  7,8-dihydroneopterin = 6-hydroxymethyl-7,8-dihydropterin + glycolaldehyde [RHEA:10540]
Step 4 of 4: 2-amino-4-hydroxy-6-hydroxymethyldihydropteridine diphosphokinase (EC 2.7.6.3). Genes: BEK98_21440 (A0A233SDD9)
  6-hydroxymethyl-7,8-dihydropterin + ATP = (7,8-dihydropterin-6-yl)methyl diphosphate + AMP + H(+) [RHEA:11412]

Not placed at a step:
Other members. Genes: BEK98_04625 (A0A233SRA6)

Pathway: tetrahydrofolate biosynthesis (cofactor biosynthesis) in Streptomyces diastatochromogenes.
